Vitamin B6 metabolism - Sporosarcina psychrophila
KEGG pathway spsy00750
Organism: Sporosarcina psychrophila (Prokaryotes > Bacteria > Bacilli > Sporosarcina)
Genes are placed on KEGG's reference pathway by orthology. The organism may not use every step.
Class: Metabolism > Metabolism of cofactors and vitamins

Reactions
  D-Ribose 5-phosphate + D-Glyceraldehyde 3-phosphate + L-Glutamine => Pyridoxal phosphate. D-Ribose 5-phosphate + D-Glyceraldehyde 3-phosphate + L-Glutamine <=> Pyridoxal phosphate + L-Glutamate + 3 H2O + Orthophosphate (R10089, EC 4.3.3.6). Catalysed by pyridoxal 5'-phosphate synthase pdxS subunit: AZE41_21955.
  O-Phospho-4-hydroxy-L-threonine => 4-Hydroxy-L-threonine. O-Phospho-4-hydroxy-L-threonine + H2O <=> 4-Hydroxy-L-threonine + Orthophosphate (R05086, EC 4.2.3.1). Catalysed by threonine synthase: AZE41_18140, AZE41_21910.
  Pyridoxal => Pyridoxal phosphate. ATP + Pyridoxal <=> ADP + Pyridoxal phosphate (R00174, EC 2.7.1.35). Catalysed by pyridoxine kinase: AZE41_14790, AZE41_19795.
  Pyridoxine => Pyridoxine phosphate. ATP + Pyridoxine <=> ADP + Pyridoxine phosphate (R01909, EC 2.7.1.35). Catalysed by pyridoxine kinase: AZE41_14790, AZE41_19795.
  Pyridoxamine => Pyridoxamine phosphate. ATP + Pyridoxamine <=> ADP + Pyridoxamine phosphate (R02493, EC 2.7.1.35). Catalysed by pyridoxine kinase: AZE41_14790, AZE41_19795.
